Organism: Lonicera japonica
Source: MapMan bin assignment (PLAZA 5.0)

Genes assigned to this bin (1):
- Lj1C578G15

MapMan bin: Redox homeostasis > thiol-based redox regulation > thioredoxin activities > F-type thioredoxin
Identifier: 10.4.3.1
Parent bin: Redox homeostasis > thiol-based redox regulation > thioredoxin activities
